Organism: Streptomyces lincolnensis. Proteins placed by automatic annotation (unreviewed entries).

Sub-pathway: IMP from 5-formamido-1-(5-phospho-D-ribosyl)imidazole-4-carboxamide
Step 1 of 1: IMP cyclohydrolase (EC 3.5.4.10); phosphoribosylaminoimidazolecarboxamide formyltransferase (EC 2.1.2.3). Genes: purH (SLINC_5182, A0A1B1MFL1)
  IMP + H2O = 5-formamido-1-(5-phospho-D-ribosyl)imidazole-4-carboxamide [RHEA:18445]
  (6R)-10-formyltetrahydrofolate + 5-amino-1-(5-phospho-beta-D-ribosyl)imidazole-4-carboxamide = 5-formamido-1-(5-phospho-D-ribosyl)imidazole-4-carboxamide + (6S)-5,6,7,8-tetrahydrofolate [RHEA:22192]

Sub-pathway: N(1)-(5-phospho-D-ribosyl)glycinamide from 5-phospho-alpha-D-ribose 1-diphosphate
Step 1 of 2: amidophosphoribosyltransferase (EC 2.4.2.14). Genes: purF (SLINC_4068, A0A1B1MD24)
  5-phospho-beta-D-ribosylamine + L-glutamate + diphosphate = 5-phospho-alpha-D-ribose 1-diphosphate + L-glutamine + H2O [RHEA:14905]
Step 2 of 2: phosphoribosylamine--glycine ligase (EC 6.3.4.13). Genes: purD (SLINC_4084, A0A1B1MCF6)
  5-phospho-beta-D-ribosylamine + glycine + ATP = N(1)-(5-phospho-beta-D-ribosyl)glycinamide + ADP + phosphate + H(+) [RHEA:17453]

Sub-pathway: N(2)-formyl-N(1)-(5-phospho-D-ribosyl)glycinamide from N(1)-(5-phospho-D-ribosyl)glycinamide (10-formyl THF route)
Step 1 of 1: phosphoribosylglycinamide formyltransferase 1 (EC 2.1.2.2). Genes: purN (SLINC_5180, A0A1B1MFR7)
  N(1)-(5-phospho-beta-D-ribosyl)glycinamide + (6R)-10-formyltetrahydrofolate = N(2)-formyl-N(1)-(5-phospho-beta-D-ribosyl)glycinamide + (6S)-5,6,7,8-tetrahydrofolate + H(+) [RHEA:15053]

Sub-pathway: 5-amino-1-(5-phospho-D-ribosyl)imidazole from N(2)-formyl-N(1)-(5-phospho-D-ribosyl)glycinamide
Step 1 of 2: phosphoribosylformylglycinamidine synthase (EC 6.3.5.3). Genes: purS (SLINC_4075, A0A1B1MCF5), purL (SLINC_4073, A0A1B1MCU4)
  N(2)-formyl-N(1)-(5-phospho-beta-D-ribosyl)glycinamide + L-glutamine + ATP + H2O = 2-formamido-N(1)-(5-O-phospho-beta-D-ribosyl)acetamidine + L-glutamate + ADP + phosphate + H(+) [RHEA:17129]
Step 1 of 2: phosphoribosylformylglycinamidine synthase (EC 6.3.5.3); glutaminase (EC 3.5.1.2). Genes: purQ (SLINC_4074, A0A1B1MCE1)
  N(2)-formyl-N(1)-(5-phospho-beta-D-ribosyl)glycinamide + L-glutamine + ATP + H2O = 2-formamido-N(1)-(5-O-phospho-beta-D-ribosyl)acetamidine + L-glutamate + ADP + phosphate + H(+) [RHEA:17129]
  L-glutamine + H2O = L-glutamate + NH4(+) [RHEA:15889]
Step 2 of 2: phosphoribosylformylglycinamidine cyclo-ligase (EC 6.3.3.1). Genes: purM (SLINC_4067, A0A1B1MCH6)
  2-formamido-N(1)-(5-O-phospho-beta-D-ribosyl)acetamidine + ATP = 5-amino-1-(5-phospho-beta-D-ribosyl)imidazole + ADP + phosphate + H(+) [RHEA:23032]

Sub-pathway: 5-amino-1-(5-phospho-D-ribosyl)imidazole-4-carboxylate from 5-amino-1-(5-phospho-D-ribosyl)imidazole (N5-CAIR route)
Step 1 of 2: 5-(carboxyamino)imidazole ribonucleotide synthase (EC 6.3.4.18). Genes: purK (SLINC_3471, A0A1B1MAN8)
  5-amino-1-(5-phospho-beta-D-ribosyl)imidazole + hydrogencarbonate + ATP = 5-carboxyamino-1-(5-phospho-D-ribosyl)imidazole + ADP + phosphate + 2 H(+) [RHEA:19317]
Step 2 of 2: 5-(carboxyamino)imidazole ribonucleotide mutase (EC 5.4.99.18). Genes: purE (SLINC_3470, A0A1B1MAZ1)
  5-carboxyamino-1-(5-phospho-D-ribosyl)imidazole + H(+) = 5-amino-1-(5-phospho-D-ribosyl)imidazole-4-carboxylate [RHEA:13193]

Sub-pathway: 5-amino-1-(5-phospho-D-ribosyl)imidazole-4-carboxamide from 5-amino-1-(5-phospho-D-ribosyl)imidazole-4-carboxylate
Step 1 of 2: phosphoribosylaminoimidazolesuccinocarboxamide synthase (EC 6.3.2.6). Genes: purC (SLINC_4081, A0A1B1MCE9)
  5-amino-1-(5-phospho-D-ribosyl)imidazole-4-carboxylate + L-aspartate + ATP = (2S)-2-[5-amino-1-(5-phospho-beta-D-ribosyl)imidazole-4-carboxamido]succinate + ADP + phosphate + 2 H(+) [RHEA:22628]
Step 2 of 2: adenylosuccinate lyase (EC 4.3.2.2). Genes: SLINC_1449 (A0A1B1M5H3)
  (2S)-2-[5-amino-1-(5-phospho-beta-D-ribosyl)imidazole-4-carboxamido]succinate = 5-amino-1-(5-phospho-beta-D-ribosyl)imidazole-4-carboxamide + fumarate [RHEA:23920]
  N(6)-(1,2-dicarboxyethyl)-AMP = fumarate + AMP [RHEA:16853]

Sub-pathway: formate from 10-formyl-5,6,7,8-tetrahydrofolate
Step 1 of 1: formyltetrahydrofolate deformylase (EC 3.5.1.10). Genes: purU (SLINC_3761, A0A1B1MBH5), purU (SLINC_8177, A0A1B1MP60)
  (6R)-10-formyltetrahydrofolate + H2O = (6S)-5,6,7,8-tetrahydrofolate + formate + H(+) [RHEA:19833]

Pathway: IMP biosynthesis via de novo pathway (purine metabolism) in Streptomyces lincolnensis.
